MapMan bin: Multi-process regulation > phosphatidylinositol and inositol phosphate system > biosynthesis > lyso-phosphatidylinositol acyltransferase (LPIAT)
Species: Manihot esculenta
Database: MapMan bin assignment (MapMan store resource 540)
Identifier: 27.6.1.2
Parent bin: Multi-process regulation > phosphatidylinositol and inositol phosphate system > biosynthesis

Genes assigned to this bin (1):
- LOC110619990 (tafazzin)
